Pentose and glucuronate interconversion in Anaerospora hongkongensis

Class: Carbohydrate metabolism. Proteins placed by automatic annotation (unreviewed entries).

Member: mannonate dehydratase (EC 4.2.1.8). Genes: uxuA (EV210_10552, A0A4R1PXX5), uxuA (EV210_105318, A0A4R1Q142)
  D-mannonate = 2-dehydro-3-deoxy-D-gluconate + H2O [RHEA:20097]
Member: glucuronate isomerase (EC 5.3.1.12). Genes: uxaC (EV210_11329, A0A4R1PW80)
  aldehydo-D-galacturonate = keto-D-tagaturonate [RHEA:27702]
  D-glucuronate = D-fructuronate [RHEA:13049]
